Regulon: Kalax.0113s0026 targets (part 2 of 4)
Species: Kalanchoe marnieriana
Database: PlantRegMap
Method: promoter scan with the factor's binding motif, no further support

Genes with the motif in their promoter, continued:
Kalax.0091s0032, Kalax.0817s0010, Kalax.0711s0016, Kalax.0064s0003, Kalax.1671s0002, Kalax.0139s0043, Kalax.0063s0141, Kalax.0156s0078, Kalax.0041s0081, Kalax.0429s0015, Kalax.0190s0052, Kalax.0658s0022, Kalax.0067s0043, Kalax.0632s0022, Kalax.1380s0005, Kalax.0164s0057, Kalax.0327s0007, Kalax.0071s0019, Kalax.0118s0062, Kalax.0030s0126, Kalax.0263s0008, Kalax.0485s0027, Kalax.0104s0046, Kalax.0102s0080, Kalax.0714s0006,
Kalax.0082s0048, Kalax.0215s0005, Kalax.0553s0009, Kalax.1270s0009, Kalax.1821s0001, Kalax.0130s0002, Kalax.0018s0087, Kalax.0007s0119, Kalax.0318s0026, Kalax.0211s0051, Kalax.0060s0146, Kalax.0254s0028, Kalax.0391s0034, Kalax.0038s0020, Kalax.0002s0289, Kalax.0258s0012, Kalax.0818s0001, Kalax.0062s0059, Kalax.0284s0051, Kalax.0132s0088, Kalax.0022s0121, Kalax.0113s0009, Kalax.0051s0022, Kalax.0427s0026, Kalax.1046s0002,
Kalax.0476s0036, Kalax.0115s0089, Kalax.0120s0041, Kalax.0137s0078, Kalax.0035s0051, Kalax.1599s0001, Kalax.0017s0182, Kalax.1396s0001, Kalax.0018s0092, Kalax.0530s0016, Kalax.0018s0143, Kalax.0089s0086, Kalax.0184s0014, Kalax.0055s0053, Kalax.0300s0050, Kalax.0033s0097, Kalax.0344s0008, Kalax.0007s0225, Kalax.0540s0008, Kalax.1031s0018, Kalax.0040s0121, Kalax.0067s0131, Kalax.0782s0001, Kalax.0068s0081, Kalax.0285s0023,
Kalax.0745s0001, Kalax.0031s0010, Kalax.0501s0020, Kalax.0678s0010, Kalax.2853s0001, Kalax.0999s0006, Kalax.0231s0029, Kalax.0128s0063, Kalax.0580s0011, Kalax.2221s0001, Kalax.0473s0011, Kalax.0056s0134, Kalax.0201s0043, Kalax.0289s0046, Kalax.0570s0003, Kalax.0044s0134, Kalax.0240s0017, Kalax.0345s0049, Kalax.0097s0079, Kalax.0525s0013, Kalax.0008s0108, Kalax.0023s0039, Kalax.0708s0009, Kalax.0221s0021, Kalax.0176s0024,
Kalax.0166s0007, Kalax.0659s0013, Kalax.1605s0002, Kalax.1454s0003, Kalax.0337s0015, Kalax.0820s0010, Kalax.0321s0021, Kalax.0029s0070, Kalax.0450s0043, Kalax.0368s0028, Kalax.0614s0007, Kalax.0118s0001, Kalax.0034s0099, Kalax.0127s0013, Kalax.1361s0001, Kalax.1612s0003, Kalax.0027s0129, Kalax.0140s0016, Kalax.0278s0037, Kalax.0051s0092, Kalax.1849s0002, Kalax.0109s0006, Kalax.0089s0029, Kalax.0177s0033, Kalax.0057s0121,
Kalax.0038s0008, Kalax.0027s0127, Kalax.0965s0007, Kalax.0290s0002, Kalax.0540s0002, Kalax.1356s0002, Kalax.0210s0069, Kalax.0117s0031, Kalax.0004s0048, Kalax.0442s0033, Kalax.0875s0007, Kalax.0016s0009, Kalax.0293s0007, Kalax.0911s0018, Kalax.0986s0004, Kalax.0352s0015, Kalax.0419s0011, Kalax.0696s0023, Kalax.0010s0217, Kalax.0292s0019, Kalax.0157s0017, Kalax.0166s0030, Kalax.0441s0035, Kalax.0345s0007, Kalax.0977s0013,
Kalax.0670s0030, Kalax.0060s0073, Kalax.0190s0054, Kalax.0500s0010, Kalax.1376s0001, Kalax.0574s0030, Kalax.0821s0021, Kalax.1457s0008, Kalax.0437s0028, Kalax.0024s0005, Kalax.0375s0055, Kalax.0661s0018, Kalax.0034s0114, Kalax.0132s0020, Kalax.0279s0046, Kalax.0135s0036, Kalax.0183s0063, Kalax.0425s0026, Kalax.0027s0100, Kalax.0316s0045, Kalax.1030s0015, Kalax.0252s0012, Kalax.0408s0021, Kalax.0298s0052, Kalax.0007s0149,
Kalax.0197s0009, Kalax.0429s0026, Kalax.0087s0027, Kalax.0327s0008, Kalax.0086s0003, Kalax.0124s0049, Kalax.1633s0004, Kalax.0476s0004, Kalax.1074s0013, Kalax.0016s0232, Kalax.0031s0009, Kalax.0206s0028, Kalax.0014s0192, Kalax.0527s0018, Kalax.0049s0102, Kalax.1101s0006, Kalax.0756s0005, Kalax.0216s0035, Kalax.0178s0014, Kalax.0005s0030, Kalax.0808s0007, Kalax.0025s0141, Kalax.1208s0001, Kalax.0060s0094, Kalax.0049s0150,
Kalax.0039s0159, Kalax.0940s0007, Kalax.1255s0003, Kalax.0891s0009, Kalax.0395s0021, Kalax.0528s0012, Kalax.0468s0027, Kalax.0130s0095, Kalax.1495s0004, Kalax.0297s0005, Kalax.0001s0267, Kalax.0463s0011, Kalax.0555s0011, Kalax.0439s0025, Kalax.0021s0001, Kalax.0549s0025, Kalax.0011s0213, Kalax.0306s0020, Kalax.0037s0102, Kalax.0114s0055, Kalax.0115s0058, Kalax.0004s0216, Kalax.1307s0003, Kalax.0758s0002, Kalax.0136s0114,
Kalax.0080s0012, Kalax.0006s0050, Kalax.0372s0030, Kalax.0039s0121, Kalax.0011s0004, Kalax.0137s0052, Kalax.0150s0044, Kalax.0034s0150, Kalax.0034s0046, Kalax.0725s0006, Kalax.0061s0059, Kalax.0049s0105, Kalax.1176s0003, Kalax.1952s0002, Kalax.1377s0001, Kalax.0159s0035, Kalax.0011s0059, Kalax.0067s0032, Kalax.0989s0011, Kalax.0070s0035, Kalax.0205s0010, Kalax.0101s0033, Kalax.1184s0005, Kalax.0710s0018, Kalax.1465s0003,
Kalax.0930s0006, Kalax.0531s0003, Kalax.0501s0010, Kalax.0911s0003, Kalax.0218s0054, Kalax.0858s0001, Kalax.0160s0025, Kalax.0036s0084, Kalax.0734s0012, Kalax.1422s0001, Kalax.0239s0011, Kalax.0013s0156, Kalax.0405s0011, Kalax.0441s0053, Kalax.1523s0002, Kalax.1319s0005, Kalax.0616s0025, Kalax.0201s0006, Kalax.0415s0007, Kalax.0896s0012, Kalax.0177s0067, Kalax.0015s0110, Kalax.0032s0094, Kalax.0034s0113, Kalax.0117s0013,
Kalax.0168s0061, Kalax.0058s0090, Kalax.0362s0040, Kalax.0072s0098, Kalax.1167s0006, Kalax.0393s0012, Kalax.0048s0020, Kalax.0153s0003, Kalax.0980s0002, Kalax.0179s0070, Kalax.0617s0019, Kalax.1706s0001, Kalax.1176s0004, Kalax.0820s0014, Kalax.1014s0009, Kalax.0833s0007, Kalax.0238s0068, Kalax.0044s0058, Kalax.0092s0060, Kalax.0388s0038, Kalax.0017s0139, Kalax.0792s0001, Kalax.0248s0009, Kalax.0452s0020, Kalax.0279s0016,
Kalax.0009s0107, Kalax.0392s0017, Kalax.0028s0117, Kalax.0019s0093, Kalax.0020s0185, Kalax.0099s0082, Kalax.0014s0010, Kalax.0300s0025, Kalax.0016s0225, Kalax.0643s0017, Kalax.0032s0108, Kalax.0167s0068, Kalax.0226s0044, Kalax.0202s0027, Kalax.0905s0018, Kalax.0860s0014, Kalax.0177s0073, Kalax.0063s0046, Kalax.0301s0007, Kalax.1403s0004, Kalax.0205s0083, Kalax.0506s0001, Kalax.0014s0196, Kalax.0211s0052, Kalax.0006s0058,
Kalax.0029s0119, Kalax.0004s0225, Kalax.0810s0008, Kalax.0120s0058, Kalax.1329s0006, Kalax.0540s0010, Kalax.1092s0005, Kalax.1211s0012, Kalax.1032s0004, Kalax.0059s0048, Kalax.1244s0002, Kalax.0405s0005, Kalax.1485s0001, Kalax.0371s0048, Kalax.0019s0154, Kalax.1437s0002, Kalax.1330s0001, Kalax.0849s0007, Kalax.0391s0028, Kalax.0591s0004, Kalax.0596s0031, Kalax.0239s0005, Kalax.0121s0007, Kalax.0084s0022, Kalax.0097s0025,
Kalax.0054s0093, Kalax.0063s0140, Kalax.0845s0005, Kalax.0051s0077, Kalax.1664s0003, Kalax.0029s0143, Kalax.0603s0015, Kalax.0870s0006, Kalax.1222s0006, Kalax.0177s0037, Kalax.0500s0006, Kalax.0954s0004, Kalax.0009s0091, Kalax.0100s0033, Kalax.0964s0003, Kalax.0062s0056, Kalax.0241s0008, Kalax.0220s0037, Kalax.0375s0034, Kalax.1043s0012, Kalax.0020s0039, Kalax.0143s0014, Kalax.0110s0009, Kalax.0393s0032, Kalax.0254s0023,
Kalax.0051s0100, Kalax.0654s0006, Kalax.0196s0072, Kalax.0078s0045, Kalax.0973s0004, Kalax.0321s0038, Kalax.0318s0036, Kalax.0792s0004, Kalax.0960s0007, Kalax.0027s0002, Kalax.0399s0007, Kalax.0132s0039, Kalax.0560s0012, Kalax.0799s0002, Kalax.0143s0021, Kalax.0042s0153, Kalax.0810s0026, Kalax.0077s0050, Kalax.0185s0003, Kalax.0379s0019, Kalax.1441s0005, Kalax.0535s0026, Kalax.0047s0085, Kalax.0040s0078, Kalax.0874s0006,
Kalax.0028s0190, Kalax.0168s0059, Kalax.0001s0240, Kalax.0375s0039, Kalax.0990s0003, Kalax.0046s0102, Kalax.1015s0002, Kalax.1065s0002, Kalax.0323s0008, Kalax.0120s0020, Kalax.0150s0051, Kalax.0013s0111, Kalax.0015s0175, Kalax.0181s0066, Kalax.0195s0032, Kalax.0111s0044, Kalax.0248s0036, Kalax.0006s0138, Kalax.0152s0090, Kalax.0203s0008, Kalax.0065s0012, Kalax.0535s0008, Kalax.0384s0004, Kalax.1296s0002, Kalax.0740s0010,
Kalax.0052s0126, Kalax.0319s0048, Kalax.0167s0017, Kalax.0206s0027, Kalax.0306s0008, Kalax.0025s0015, Kalax.0196s0039, Kalax.0755s0009, Kalax.0114s0037, Kalax.0279s0004, Kalax.0164s0049, Kalax.0485s0010, Kalax.0049s0082, Kalax.0232s0011, Kalax.0064s0002, Kalax.0833s0020, Kalax.0593s0023, Kalax.0021s0117, Kalax.0397s0023, Kalax.0026s0068, Kalax.0018s0142, Kalax.0252s0013, Kalax.0013s0187, Kalax.0605s0011, Kalax.1506s0001,
Kalax.0951s0006, Kalax.2140s0001, Kalax.0234s0015, Kalax.0004s0033, Kalax.0003s0196, Kalax.0031s0045, Kalax.1080s0012, Kalax.0602s0023, Kalax.0575s0022, Kalax.0016s0122, Kalax.0045s0084, Kalax.0770s0004, Kalax.0123s0036, Kalax.0543s0019, Kalax.0370s0009, Kalax.0056s0048, Kalax.0325s0001, Kalax.0577s0011, Kalax.0097s0013, Kalax.0008s0107, Kalax.0287s0013, Kalax.0155s0045, Kalax.1436s0003, Kalax.0130s0069, Kalax.0139s0071,
Kalax.0441s0036, Kalax.0124s0075, Kalax.0102s0010, Kalax.0717s0012, Kalax.0014s0009, Kalax.0901s0010, Kalax.0206s0061, Kalax.0417s0006, Kalax.0005s0122, Kalax.0349s0007, Kalax.0921s0010, Kalax.0009s0117, Kalax.0688s0016, Kalax.0499s0026, Kalax.0130s0088, Kalax.0023s0070, Kalax.0034s0158, Kalax.0155s0054, Kalax.0027s0107, Kalax.0097s0104, Kalax.0206s0041, Kalax.0002s0185, Kalax.0279s0054, Kalax.0183s0062, Kalax.0329s0051,
Kalax.0275s0041, Kalax.0258s0022, Kalax.0711s0003, Kalax.0004s0189, Kalax.0126s0032, Kalax.0333s0024, Kalax.0693s0006, Kalax.0088s0036, Kalax.0354s0024, Kalax.0068s0090, Kalax.0133s0025, Kalax.0346s0036, Kalax.0947s0005, Kalax.0156s0055, Kalax.0036s0071, Kalax.0016s0238, Kalax.0782s0002, Kalax.0450s0039, Kalax.0162s0106, Kalax.0602s0004, Kalax.0011s0035, Kalax.0063s0139, Kalax.0241s0050, Kalax.0295s0014, Kalax.0169s0018,
Kalax.1337s0002, Kalax.1048s0009, Kalax.0755s0014, Kalax.1270s0005, Kalax.0262s0011, Kalax.1017s0001, Kalax.0527s0021, Kalax.0719s0004, Kalax.0046s0060, Kalax.0248s0040, Kalax.0328s0024, Kalax.0008s0171, Kalax.0023s0050, Kalax.0738s0019, Kalax.0037s0049, Kalax.0020s0120, Kalax.0708s0017, Kalax.1129s0010, Kalax.0203s0031, Kalax.0209s0032, Kalax.0548s0017, Kalax.0043s0071, Kalax.0433s0002, Kalax.0796s0012, Kalax.0057s0037,
Kalax.0022s0150, Kalax.1409s0001, Kalax.0166s0056, Kalax.0216s0050, Kalax.0273s0049, Kalax.0001s0183, Kalax.0162s0105, Kalax.0228s0011, Kalax.1054s0007, Kalax.0755s0010, Kalax.0085s0075, Kalax.0047s0001, Kalax.0323s0015, Kalax.0618s0002, Kalax.0185s0026, Kalax.0112s0081, Kalax.0087s0055, Kalax.0326s0014, Kalax.0198s0033, Kalax.0096s0029, Kalax.0049s0088, Kalax.0365s0030, Kalax.1276s0008, Kalax.0024s0027, Kalax.0010s0023,
Kalax.1176s0008, Kalax.0045s0018, Kalax.0375s0038, Kalax.0278s0033, Kalax.0225s0036, Kalax.0042s0077, Kalax.0276s0026, Kalax.0261s0031, Kalax.0131s0005, Kalax.1507s0005, Kalax.0162s0103, Kalax.0328s0008, Kalax.0258s0049, Kalax.0215s0007, Kalax.0147s0072, Kalax.0104s0042, Kalax.1041s0010, Kalax.0217s0029, Kalax.0286s0026, Kalax.0152s0093, Kalax.0068s0030, Kalax.0853s0005, Kalax.0001s0087, Kalax.0357s0007, Kalax.1138s0005,
Kalax.0009s0030, Kalax.0202s0039, Kalax.0670s0013, Kalax.0132s0090, Kalax.0776s0021, Kalax.0535s0028, Kalax.0836s0017, Kalax.0035s0066, Kalax.0252s0021, Kalax.0964s0002, Kalax.0566s0027, Kalax.0474s0025, Kalax.0017s0169, Kalax.0052s0051, Kalax.0364s0033, Kalax.0847s0005, Kalax.0019s0131, Kalax.0198s0032, Kalax.0347s0008, Kalax.0106s0047, Kalax.0555s0019, Kalax.0003s0076, Kalax.0893s0004, Kalax.0032s0149, Kalax.0467s0009,
Kalax.0572s0021, Kalax.0039s0055, Kalax.0114s0012, Kalax.0309s0025, Kalax.0863s0002, Kalax.0218s0063, Kalax.0387s0037, Kalax.0010s0093, Kalax.1047s0002, Kalax.1326s0006, Kalax.0196s0070, Kalax.0028s0074, Kalax.0437s0008, Kalax.0147s0008, Kalax.0142s0060, Kalax.0662s0007, Kalax.0152s0091, Kalax.0108s0079, Kalax.0073s0045, Kalax.1173s0001, Kalax.0140s0092, Kalax.0040s0099, Kalax.0387s0053, Kalax.0225s0046, Kalax.0162s0009,
Kalax.0178s0046, Kalax.0821s0002, Kalax.0103s0072, Kalax.0026s0193, Kalax.0096s0076, Kalax.0254s0010, Kalax.0182s0003, Kalax.0193s0050, Kalax.0131s0014, Kalax.0385s0006, Kalax.0186s0061, Kalax.0708s0021, Kalax.0063s0026, Kalax.1579s0002, Kalax.0018s0083, Kalax.0542s0013, Kalax.0397s0002, Kalax.0956s0005, Kalax.0089s0101, Kalax.0506s0007, Kalax.0024s0060, Kalax.0298s0011, Kalax.0271s0019, Kalax.0047s0074, Kalax.0186s0012,
Kalax.0292s0043, Kalax.0400s0027, Kalax.1428s0003, Kalax.0256s0048, Kalax.1404s0007, Kalax.0622s0010, Kalax.0530s0002, Kalax.0387s0049, Kalax.0006s0005, Kalax.0016s0192, Kalax.0203s0009, Kalax.0818s0012, Kalax.1115s0006, Kalax.0612s0002, Kalax.0063s0024, Kalax.0204s0007, Kalax.0083s0006, Kalax.0291s0039, Kalax.0055s0073, Kalax.0554s0003, Kalax.0050s0028, Kalax.0258s0035, Kalax.0004s0213, Kalax.0186s0002, Kalax.0866s0001,
Kalax.0220s0011, Kalax.0001s0086, Kalax.0022s0089, Kalax.0002s0107, Kalax.0868s0006, Kalax.0189s0035, Kalax.0647s0006, Kalax.0022s0146, Kalax.0109s0023, Kalax.0088s0088, Kalax.1717s0003, Kalax.1434s0003, Kalax.0159s0034, Kalax.0124s0061, Kalax.0017s0022, Kalax.0180s0046, Kalax.0077s0009, Kalax.0268s0018, Kalax.0732s0005, Kalax.1187s0001, Kalax.1110s0008, Kalax.0013s0186, Kalax.0013s0131, Kalax.1076s0001, Kalax.0213s0053,
Kalax.0588s0026, Kalax.0228s0007, Kalax.0302s0005, Kalax.0070s0031, Kalax.0049s0138, Kalax.0469s0007, Kalax.0027s0055, Kalax.0068s0096, Kalax.0407s0015, Kalax.0189s0058, Kalax.0804s0003, Kalax.0119s0011, Kalax.0002s0243, Kalax.0105s0055, Kalax.0014s0103, Kalax.1476s0006, Kalax.0186s0013, Kalax.0384s0025, Kalax.0009s0233, Kalax.0365s0008, Kalax.0002s0238, Kalax.0619s0006, Kalax.0238s0034, Kalax.0043s0003, Kalax.0030s0019,
Kalax.0364s0038, Kalax.0059s0001, Kalax.0015s0001, Kalax.0012s0116, Kalax.0614s0024, Kalax.0771s0011, Kalax.1699s0003, Kalax.1194s0007, Kalax.0175s0039, Kalax.1699s0002, Kalax.0275s0022, Kalax.0158s0034, Kalax.0358s0029, Kalax.0061s0056, Kalax.0860s0013, Kalax.0027s0026, Kalax.0164s0064, Kalax.0633s0003, Kalax.0027s0054, Kalax.0794s0009, Kalax.0092s0055, Kalax.0811s0008, Kalax.0544s0040, Kalax.1320s0002, Kalax.0204s0086,
Kalax.0093s0058, Kalax.0407s0030, Kalax.0197s0025, Kalax.1139s0006, Kalax.0075s0010, Kalax.1351s0007, Kalax.0856s0016, Kalax.1458s0003, Kalax.0327s0041, Kalax.0019s0139, Kalax.1492s0001, Kalax.0064s0082, Kalax.0579s0025, Kalax.0671s0008, Kalax.0409s0005, Kalax.0624s0010, Kalax.1262s0007, Kalax.0316s0016, Kalax.0226s0024, Kalax.0018s0173, Kalax.0106s0055, Kalax.0028s0089, Kalax.0160s0004, Kalax.0005s0243, Kalax.0042s0110,
Kalax.0396s0007, Kalax.0018s0058, Kalax.0962s0004, Kalax.0005s0291, Kalax.0030s0133, Kalax.1191s0006, Kalax.0279s0045, Kalax.0185s0050, Kalax.0133s0024, Kalax.0053s0008, Kalax.0799s0006, Kalax.0873s0003, Kalax.0092s0082, Kalax.0091s0047, Kalax.0021s0146, Kalax.0001s0126, Kalax.0092s0026, Kalax.0098s0067, Kalax.0717s0011, Kalax.1607s0005, Kalax.0387s0033, Kalax.0060s0100, Kalax.0197s0014, Kalax.0424s0006, Kalax.0785s0025,
Kalax.0048s0044, Kalax.0601s0010, Kalax.0052s0113, Kalax.0581s0003, Kalax.0040s0117, Kalax.0029s0156, Kalax.0044s0021, Kalax.0041s0128, Kalax.0506s0016, Kalax.0072s0001, Kalax.0756s0015, Kalax.0353s0027, Kalax.0155s0058, Kalax.0004s0267, Kalax.0142s0021, Kalax.0745s0002, Kalax.0136s0010, Kalax.0777s0011, Kalax.0964s0016, Kalax.1363s0002, Kalax.0512s0012, Kalax.0114s0112, Kalax.0175s0042, Kalax.0031s0125, Kalax.0164s0052,
Kalax.1127s0005, Kalax.0256s0016, Kalax.0004s0075, Kalax.0857s0002, Kalax.0041s0078, Kalax.0596s0027, Kalax.0352s0051, Kalax.0910s0003, Kalax.0442s0048, Kalax.0907s0002, Kalax.0043s0108, Kalax.0785s0011, Kalax.1514s0001, Kalax.1064s0005, Kalax.0258s0073, Kalax.0071s0069, Kalax.0186s0018, Kalax.0364s0012, Kalax.1914s0001, Kalax.0158s0054, Kalax.0164s0010, Kalax.0249s0009, Kalax.0723s0008, Kalax.0034s0153, Kalax.0028s0008,
Kalax.0112s0095, Kalax.1171s0001, Kalax.0009s0053, Kalax.0371s0001, Kalax.0072s0008, Kalax.0054s0118, Kalax.0253s0016, Kalax.0135s0010, Kalax.0019s0036, Kalax.0150s0068, Kalax.0681s0005, Kalax.0033s0025, Kalax.0177s0035, Kalax.0025s0121, Kalax.0220s0047, Kalax.0305s0041, Kalax.0032s0062, Kalax.0016s0099, Kalax.1178s0003, Kalax.0118s0078, Kalax.0781s0019, Kalax.1182s0014, Kalax.0987s0010, Kalax.0095s0054, Kalax.0020s0187,
Kalax.0563s0010, Kalax.0451s0063, Kalax.0104s0089, Kalax.0034s0110, Kalax.0262s0034, Kalax.0124s0046, Kalax.0555s0029, Kalax.0131s0052, Kalax.0008s0151, Kalax.0092s0097, Kalax.0089s0043, Kalax.0437s0050, Kalax.0018s0192, Kalax.0008s0113, Kalax.0171s0028, Kalax.0273s0055, Kalax.0034s0112, Kalax.0444s0029, Kalax.0500s0007, Kalax.0117s0014, Kalax.0061s0151, Kalax.1103s0014, Kalax.0032s0143, Kalax.0861s0008, Kalax.0614s0025,
Kalax.0343s0002, Kalax.0060s0135, Kalax.0232s0010, Kalax.0054s0100, Kalax.1184s0002, Kalax.0051s0089, Kalax.0253s0010, Kalax.0225s0009, Kalax.0530s0024, Kalax.1011s0009, Kalax.0029s0028, Kalax.0693s0012, Kalax.0223s0018, Kalax.0138s0042, Kalax.0131s0018, Kalax.1471s0002, Kalax.0330s0036, Kalax.0012s0011, Kalax.0196s0044, Kalax.0277s0063, Kalax.0251s0022, Kalax.0015s0204, Kalax.0020s0115, Kalax.0057s0118, Kalax.0147s0039,
Kalax.0164s0029, Kalax.0053s0030, Kalax.1553s0001, Kalax.0935s0002, Kalax.0187s0032, Kalax.0104s0076, Kalax.0128s0075, Kalax.0001s0220, Kalax.0669s0029, Kalax.0046s0010, Kalax.0057s0073, Kalax.0906s0004, Kalax.0610s0018, Kalax.0568s0021, Kalax.0314s0034, Kalax.0139s0082, Kalax.0318s0037, Kalax.0039s0031, Kalax.0276s0027, Kalax.0051s0118, Kalax.0278s0043, Kalax.0295s0007, Kalax.0861s0016, Kalax.0145s0041, Kalax.0109s0099,
Kalax.0051s0075, Kalax.0009s0294, Kalax.1118s0005, Kalax.0647s0014, Kalax.0195s0002, Kalax.0492s0013, Kalax.0527s0022, Kalax.0136s0070, Kalax.0250s0039, Kalax.0384s0023, Kalax.0538s0010, Kalax.0427s0022, Kalax.0112s0036, Kalax.0267s0004, Kalax.0507s0018, Kalax.0081s0081, Kalax.0924s0003, Kalax.0239s0038, Kalax.0226s0030, Kalax.0239s0057, Kalax.0573s0010, Kalax.0956s0003, Kalax.0001s0260, Kalax.0641s0007, Kalax.0364s0025,
Kalax.1105s0003, Kalax.0085s0098, Kalax.0614s0008, Kalax.0688s0007, Kalax.1203s0007, Kalax.0009s0076, Kalax.0042s0156, Kalax.0165s0057, Kalax.0458s0019, Kalax.0536s0032, Kalax.0040s0053, Kalax.0847s0003, Kalax.0817s0012, Kalax.0491s0025, Kalax.0089s0018, Kalax.0846s0008, Kalax.0118s0046, Kalax.0023s0064, Kalax.0114s0097, Kalax.0418s0032, Kalax.0163s0010, Kalax.0366s0032, Kalax.0311s0026, Kalax.0045s0023, Kalax.0324s0020,
Kalax.0181s0024, Kalax.0797s0006, Kalax.0060s0131, Kalax.0035s0036, Kalax.0051s0117, Kalax.0504s0002, Kalax.0132s0022, Kalax.0957s0012, Kalax.1031s0017, Kalax.1026s0007, Kalax.0053s0101, Kalax.0355s0010, Kalax.0012s0206, Kalax.0012s0183, Kalax.0311s0024, Kalax.0162s0022, Kalax.1092s0013, Kalax.0270s0024, Kalax.0610s0028, Kalax.0964s0007, Kalax.0139s0075, Kalax.0008s0152, Kalax.0522s0020, Kalax.0703s0017, Kalax.0414s0031,
Kalax.0041s0099, Kalax.0051s0065, Kalax.1031s0001, Kalax.0283s0058, Kalax.0005s0222, Kalax.0291s0019, Kalax.0250s0044, Kalax.0611s0013, Kalax.0608s0011, Kalax.0127s0063, Kalax.0110s0094, Kalax.1693s0001, Kalax.0479s0027, Kalax.0584s0010, Kalax.0782s0003, Kalax.0058s0040, Kalax.0580s0017, Kalax.0001s0169, Kalax.0424s0007, Kalax.0487s0030, Kalax.0066s0072, Kalax.0425s0030, Kalax.1129s0005, Kalax.0259s0008, Kalax.0270s0021,
Kalax.0310s0052, Kalax.0593s0018, Kalax.0756s0012, Kalax.0202s0019, Kalax.0047s0092, Kalax.1160s0001, Kalax.0255s0013, Kalax.0169s0024, Kalax.0262s0018, Kalax.0185s0031, Kalax.0708s0015, Kalax.0017s0127, Kalax.0445s0039, Kalax.1612s0001, Kalax.0536s0001, Kalax.0130s0100, Kalax.0416s0010, Kalax.0247s0012, Kalax.0435s0008, Kalax.0164s0075, Kalax.0069s0009, Kalax.0107s0090, Kalax.0796s0009, Kalax.0149s0028, Kalax.0600s0013,
Kalax.0596s0013, Kalax.0731s0007, Kalax.0093s0021, Kalax.0433s0021, Kalax.0181s0046, Kalax.0026s0192, Kalax.0785s0023, Kalax.0054s0019, Kalax.0058s0048, Kalax.0766s0008, Kalax.1835s0002, Kalax.0303s0008, Kalax.0003s0241, Kalax.0055s0138, Kalax.0034s0152, Kalax.0056s0044, Kalax.0298s0071, Kalax.0137s0043, Kalax.0061s0006, Kalax.0811s0009, Kalax.0683s0012, Kalax.0946s0015, Kalax.1147s0006, Kalax.0164s0008, Kalax.1161s0003,
Kalax.0017s0032, Kalax.1037s0002, Kalax.0267s0044, Kalax.0038s0056, Kalax.0247s0053, Kalax.1002s0004, Kalax.0032s0048, Kalax.1359s0002, Kalax.0748s0012, Kalax.0803s0012, Kalax.0214s0039, Kalax.0530s0020, Kalax.0347s0046, Kalax.0312s0026, Kalax.1081s0006, Kalax.0762s0008, Kalax.0540s0011, Kalax.0051s0032, Kalax.0278s0042, Kalax.0031s0082, Kalax.0217s0056, Kalax.0124s0069, Kalax.0241s0056, Kalax.0385s0046, Kalax.0022s0119,
Kalax.0016s0024, Kalax.0104s0049, Kalax.0048s0102, Kalax.0402s0021, Kalax.0465s0027, Kalax.0908s0003, Kalax.0083s0042, Kalax.0255s0008, Kalax.0006s0153, Kalax.0044s0082, Kalax.0090s0004, Kalax.0913s0009, Kalax.0557s0013, Kalax.0099s0043, Kalax.0230s0017, Kalax.0015s0211, Kalax.1358s0001, Kalax.0544s0037, Kalax.0316s0009, Kalax.0273s0012, Kalax.1041s0014, Kalax.0320s0013, Kalax.0962s0013, Kalax.0682s0019, Kalax.0375s0011,
Kalax.0889s0015, Kalax.0234s0052, Kalax.0096s0075, Kalax.0634s0001, Kalax.0114s0028, Kalax.0061s0081, Kalax.0757s0003, Kalax.1007s0001, Kalax.0575s0011, Kalax.0025s0091, Kalax.0014s0128, Kalax.0379s0015, Kalax.0308s0005, Kalax.0205s0008, Kalax.0465s0019, Kalax.0089s0099, Kalax.0042s0147, Kalax.0592s0005, Kalax.0066s0025, Kalax.0024s0098, Kalax.0049s0002, Kalax.0054s0122, Kalax.0038s0041, Kalax.0205s0035, Kalax.0324s0035,
Kalax.0052s0097, Kalax.0019s0141, Kalax.0764s0013, Kalax.0152s0095, Kalax.0205s0054, Kalax.1139s0002, Kalax.0660s0016, Kalax.0870s0004, Kalax.0029s0086, Kalax.0001s0162, Kalax.0007s0011, Kalax.0232s0036, Kalax.0333s0027, Kalax.0982s0006, Kalax.1270s0006, Kalax.0016s0148, Kalax.0581s0016, Kalax.0564s0001, Kalax.0005s0207, Kalax.0710s0004, Kalax.0060s0110, Kalax.0213s0005, Kalax.0044s0135, Kalax.0340s0036, Kalax.0411s0026,
Kalax.0561s0015, Kalax.0838s0003, Kalax.0952s0004, Kalax.0490s0029, Kalax.0258s0048, Kalax.0442s0003, Kalax.0310s0042, Kalax.0726s0002, Kalax.0329s0009, Kalax.0038s0002, Kalax.0266s0045, Kalax.0092s0063, Kalax.0038s0089, Kalax.1438s0003, Kalax.1284s0004, Kalax.0417s0011, Kalax.0248s0070, Kalax.0144s0066, Kalax.0082s0010, Kalax.0752s0004, Kalax.0536s0033, Kalax.0430s0007, Kalax.0178s0033, Kalax.0043s0133, Kalax.0001s0108,
Kalax.0130s0096, Kalax.0311s0047, Kalax.0858s0007, Kalax.0578s0015, Kalax.0192s0027, Kalax.0462s0034, Kalax.0034s0079, Kalax.1134s0005, Kalax.0242s0020, Kalax.1275s0005, Kalax.0012s0247, Kalax.0731s0019, Kalax.0238s0071, Kalax.0425s0035, Kalax.0012s0191, Kalax.0031s0074, Kalax.0679s0009, Kalax.0297s0030, Kalax.0500s0011, Kalax.0076s0037, Kalax.0241s0035, Kalax.0056s0054, Kalax.0058s0047, Kalax.0269s0043, Kalax.0013s0144,
Kalax.1132s0001, Kalax.0481s0029, Kalax.0287s0011, Kalax.0329s0008, Kalax.1026s0001, Kalax.0004s0159, Kalax.1162s0001, Kalax.0084s0017, Kalax.0068s0071, Kalax.0505s0012, Kalax.0426s0006, Kalax.0085s0045, Kalax.0141s0071, Kalax.0132s0037, Kalax.1020s0005, Kalax.0341s0057, Kalax.0348s0036, Kalax.0105s0045, Kalax.0441s0015, Kalax.0407s0022, Kalax.0086s0038, Kalax.0846s0013, Kalax.0124s0041, Kalax.1287s0004, Kalax.0671s0013,
Kalax.0009s0145, Kalax.0162s0011, Kalax.0152s0006, Kalax.0145s0026, Kalax.0063s0014, Kalax.0856s0015, Kalax.0646s0016, Kalax.0140s0069, Kalax.1528s0005, Kalax.0179s0030, Kalax.0057s0044, Kalax.0610s0022, Kalax.0011s0115, Kalax.0855s0008, Kalax.0355s0029, Kalax.1559s0004, Kalax.0725s0009, Kalax.0720s0022, Kalax.0721s0012, Kalax.0049s0140, Kalax.1290s0004, Kalax.0733s0020, Kalax.0769s0004, Kalax.0034s0077, Kalax.1159s0006,
Kalax.0299s0029, Kalax.0058s0072, Kalax.0592s0021, Kalax.0032s0075, Kalax.0006s0140, Kalax.0164s0087, Kalax.0076s0006, Kalax.1350s0002, Kalax.1935s0002, Kalax.0105s0022, Kalax.0244s0002, Kalax.0065s0053, Kalax.0302s0042, Kalax.0045s0063, Kalax.0434s0013, Kalax.1029s0004, Kalax.0445s0050, Kalax.0310s0025, Kalax.0129s0048, Kalax.0047s0065, Kalax.0441s0023, Kalax.0138s0019, Kalax.0722s0024, Kalax.0010s0039, Kalax.0144s0018,
Kalax.0399s0046, Kalax.0230s0040, Kalax.0035s0128, Kalax.1128s0002, Kalax.1397s0010, Kalax.0234s0009, Kalax.0321s0041, Kalax.0422s0031, Kalax.0929s0002, Kalax.0109s0029, Kalax.0429s0023, Kalax.0004s0297, Kalax.0835s0004, Kalax.0273s0059, Kalax.0093s0073, Kalax.0887s0012, Kalax.0256s0052, Kalax.1001s0015, Kalax.0276s0030, Kalax.0009s0192, Kalax.1159s0003, Kalax.0568s0017, Kalax.0114s0120, Kalax.0651s0002, Kalax.1083s0004,
Kalax.0543s0024, Kalax.0077s0054, Kalax.1066s0001, Kalax.0152s0011, Kalax.0027s0087, Kalax.0415s0014, Kalax.0232s0048, Kalax.0677s0021, Kalax.0382s0014, Kalax.0946s0014, Kalax.0860s0015, Kalax.0098s0049, Kalax.0421s0003, Kalax.0009s0168, Kalax.0185s0037, Kalax.1150s0007, Kalax.0055s0099, Kalax.0137s0069, Kalax.0113s0017, Kalax.0636s0020, Kalax.0057s0067, Kalax.0373s0031, Kalax.0285s0048, Kalax.0707s0021, Kalax.0163s0027
